Organism: Cyanobacterium aponinum PCC 10605, genome GCF_000317675.1 (Cyanobacteriota); 2 of 11 orthologous groups of one pathway present.

- GntF, Gluconate kinase (COG1070; EC 2.7.1.12): CYAN10605_RS12255 (WP_015220267.1, 419 aa)
- Gad, Gluconate dehydratase (COG4948; EC 4.2.1.39): CYAN10605_RS03050 (WP_015218472.1, 369 aa)
Not found in this genome: Gdh (COG1063), Gld (COG2303), Gnl (COG3386), GntK (COG3265), CutA (COG1529), CutB (COG1319), CutC (COG2080), GckA (COG2379), GarK (COG1929)

Pathway or system: Non-phosphorylated Entner-Doudoroff pathway.
